Coenzyme metabolism > prenylquinone synthesis > accessory proteins > accessory protein (COQ4)
Arabidopsis thaliana, MapMan bin assignment (Mercator4 X4, Ensembl Plants 39)

Identifier: 7.8.4.1
Parent bin: Coenzyme metabolism > prenylquinone synthesis > accessory proteins

Genes assigned to this bin (1):
- AT2G03690 (coenzyme Q biosynthesis Coq4 family protein / ubiquinone biosynthesis Coq4 family protein)
